# Sulfur metabolism - Clostridioides difficile 630
KEGG pathway cdf00920
Organism: Clostridioides difficile 630 (Prokaryotes > Bacteria > Clostridia > Clostridioides)
Derived from the reference map by orthology, which does not show that the pathway is active here.
Class: Metabolism > Energy metabolism

## Cysteine biosynthesis, serine => cysteine (module M00021, complete in this genome)
1. L-Serine => O-Acetyl-L-serine. L-Serine + Acetyl-CoA <=> O-Acetyl-L-serine + CoA (R00586, EC 2.3.1.30). Catalysed by serine O-acetyltransferase: cysE (CD630_15950).
2. O-Acetyl-L-serine + Hydrogen sulfide => L-Cysteine. O-Acetyl-L-serine + Hydrogen sulfide <=> L-Cysteine + Acetate (R00897, EC 2.5.1.47). Catalysed by cysteine synthase: cysM (CD630_16650), cysK (CD630_15940).

## Further reactions
- Sulfite <=> Hydrogen sulfide. Hydrogen sulfide + 3 NADP+ + 3 H2O <=> Sulfite + 3 NADPH + 3 H+ (R00858, EC 1.8.1.2). Catalysed by anaerobic sulfite reductase subunit C: asrC (CD630_22310); anaerobic sulfite reductase subunit A: asrA (CD630_22330); anaerobic sulfite reductase subunit B: asrB (CD630_22320).
- 3'-Phosphoadenylyl sulfate => Adenylyl sulfate. 3'-Phosphoadenylyl sulfate + H2O <=> Adenylyl sulfate + Orthophosphate (R00508, EC 3.1.3.7). Catalysed by bifunctional oligoribonuclease and PAP phosphatase NrnA: CD630_13110.
- Sulfite <=> Hydrogen sulfide. Sulfite + 3 NADH + 3 H+ <=> Hydrogen sulfide + 3 NAD+ + 3 H2O (R10146). Catalysed by anaerobic sulfite reductase subunit C: asrC; anaerobic sulfite reductase subunit A: asrA; anaerobic sulfite reductase subunit B: asrB.
- Thiosulfate => Sulfite. Thiosulfate + Cyanide ion <=> Sulfite + Thiocyanate (R01931, EC 2.8.1.1). Catalysed by thiosulfate/3-mercaptopyruvate sulfurtransferase: sseA (CD630_15350).
- L-Homoserine => O-Succinyl-L-homoserine. Succinyl-CoA + L-Homoserine <=> CoA + O-Succinyl-L-homoserine (R01777, EC 2.3.1.46). Catalysed by homoserine O-succinyltransferase/O-acetyltransferase: metA (CD630_18260).

## Other genes on the map
- ssuA (CD630_14840): ABC-type transport system,alkanesulfonates-family extracellular solute-binding protein [K15553]
- ssuA2 (CD630_29890): ABC-type transport system, sulfonate-family extracellular solute-binding protein [K15553]
- ssuC (CD630_14820): ABC-type transport system, sulfonates-family permease [K15554]
- ssuC2 (CD630_29910): ABC-type transport system, sulfonate-family permease [K15554]
- ssuB2 (CD630_29900): ABC-type transport system, sulfonate-family ATP-binding protein [K15555; EC 7.6.2.14]
- ssuB (CD630_14830): ABC-type transport system, sulfonates-family ATP-binding protein [K15555; EC 7.6.2.14]

## Modules complete in this genome
- Cysteine biosynthesis, serine => cysteine (M00021)
